Nitrogen metabolism - Arcobacter ellisii
KEGG pathway aell00910
Organism: Arcobacter ellisii (Prokaryotes > Bacteria > Campylobacterota > Arcobacter)
Projected from a reference pathway through KEGG orthologs, so not all of it need apply to this organism.
Class: Metabolism > Energy metabolism

Assimilatory nitrate reduction, nitrate => ammonia (module M00531, complete in this genome)
(1) Nitrate => Nitrite. Nitrite + H2O + 2 Oxidized ferredoxin <=> Nitrate + 2 Reduced ferredoxin (R00791, EC 1.7.7.2). Catalysed by ferredoxin-nitrate reductase: narB (AELL_1298). Alternatively: Nitrite + Acceptor + H2O <=> Nitrate + Reduced acceptor (R00798, EC 1.7.99.-). Catalysed by nitrate reductase (cytochrome): napA (AELL_0492); nitrate reductase (cytochrome), electron transfer subunit: napB (AELL_0489).
(2) Nitrite => Ammonia. Ammonia + 3 NAD+ + 2 H2O <=> Nitrite + 3 NADH + 3 H+ (R00787, EC 1.7.1.4). Catalysed by nitrite reductase [NAD(P)H] small subunit: nirD (AELL_1292); nitrite reductase [NAD(P)H] large subunit: nirB (AELL_1293). Alternatively: Ammonia + 3 NADP+ + 2 H2O <=> Nitrite + 3 NADPH + 3 H+ (R00789, EC 1.7.1.4). Catalysed by nitrite reductase [NAD(P)H] small subunit: nirD; nitrite reductase [NAD(P)H] large subunit: nirB.

Dissimilatory nitrate reduction, nitrate => ammonia (module M00530, complete in this genome)
(1) Nitrate => Nitrite. Reaction R00798 (napA, napB), as in step 1 of module M00531. Alternatively: 2 Ferrocytochrome + Nitrate <=> 2 Ferricytochrome + Nitrite + H2O (R03071, EC 1.9.6.1). Catalysed by nitrate reductase (cytochrome): napA.
(2) Nitrite => Ammonia. Reaction R00787 (nirD, nirB), as in step 2 of module M00531. Alternatively: Ammonia + 2 H2O + 6 Ferricytochrome c <=> Nitrite + 6 Ferrocytochrome c + 6 H+ (R05712, EC 1.7.2.2). Catalysed by nitrite reductase (cytochrome c-552): nrfA (AELL_0481); cytochrome c nitrite reductase small subunit: nrfH (AELL_0482).

Further reactions
  Nitrogen => Ammonia. 16 ATP + Nitrogen + 8 Reduced ferredoxin + 8 H+ + 16 H2O <=> 16 Orthophosphate + 16 ADP + 8 Oxidized ferredoxin + 2 Ammonia + Hydrogen (R05185, EC 1.18.6.1). Catalysed by nitrogenase molybdenum-iron protein alpha chain: nifD (AELL_0024); nitrogenase iron protein NifH: nifH (AELL_0026); nitrogenase molybdenum-iron protein beta chain: nifK (AELL_0023).
  Ammonia => L-Glutamine. ATP + L-Glutamate + Ammonia <=> ADP + Orthophosphate + L-Glutamine (R00253, EC 6.3.1.2). Catalysed by glutamine synthetase: glnA (AELL_2477).
  L-Glutamate <=> Ammonia. L-Glutamate + NAD+ + H2O <=> 2-Oxoglutarate + Ammonia + NADH + H+ (R00243, EC 1.4.1.2). Catalysed by glutamate dehydrogenase: gdh2 (AELL_1952).
  L-Glutamate <=> Ammonia. L-Glutamate + NADP+ + H2O <=> 2-Oxoglutarate + Ammonia + NADPH + H+ (R00248, EC 1.4.1.13, 1.4.1.4). Catalysed by glutamate dehydrogenase (NADP+): gdhA (AELL_0426); glutamate synthase (NADPH) large chain: gltB (AELL_2212); glutamate synthase (NADPH) small chain: AELL_0071, gltD (AELL_2211).
  L-Glutamine => L-Glutamate. 2 L-Glutamate + NADP+ <=> L-Glutamine + 2-Oxoglutarate + NADPH + H+ (R00114, EC 1.4.1.13). Catalysed by glutamate synthase (NADPH) large chain: gltB; glutamate synthase (NADPH) small chain: AELL_0071, gltD.
  CO2 => HCO3-. HCO3- + H+ <=> CO2 + H2O (R10092, EC 4.2.1.1). Catalysed by carbonic anhydrase: canB (AELL_0400); carbonic anhydrase: AELL_1576.
  Hydroxylamine => Ammonia. Ammonia + NAD+ + H2O <=> Hydroxylamine + NADH + H+ (R00143, EC 1.7.99.1). Catalysed by hydroxylamine reductase: AELL_0069.
  2-Nitropropane => Nitrite. Ethylnitronate + Oxygen + Reduced FMN <=> Acetaldehyde + Nitrite + FMN + H2O (R00025, EC 1.13.12.16). Catalysed by nitronate monooxygenase: npd (AELL_0824).

Other genes on the map
  narK (AELL_1301): nitrate/nitrite transporter NarK, major facilitator superfamily [K02575]
  AELL_1302: nitrate ABC transporter, substrate-binding protein [K15576]
  AELL_1303: nitrate ABC transporter, permease protein [K15577]
  AELL_1304: nitrate ABC transporter, ATP-binding protein [K15578; EC 7.3.2.4]

Modules complete in this genome
  Assimilatory nitrate reduction, nitrate => ammonia (M00531)
  Dissimilatory nitrate reduction, nitrate => ammonia (M00530)
  Nitrogen fixation, nitrogen => ammonia (M00175)
